Organism: Gossypium arboreum
Source: PlantGSEA

Genes (2):
- Cotton_A_28822
- Cotton_A_25284

Gene set: ANTHOCYANIN_BIOSYNTHESIS
ko00942 Anthocyanin biosynthesis
